A KEGG organism pathway
Organism: Corynebacterium heidelbergense (Prokaryotes > Bacteria > Actinomycetota > Corynebacterium)
Genes are placed on KEGG's reference pathway by orthology. The organism may not use every step.

Reactions:
  2-Oxo-3-hydroxy-4-phosphobutanoate <=> O-Phospho-4-hydroxy-L-threonine. O-Phospho-4-hydroxy-L-threonine + 2-Oxoglutarate <=> 2-Oxo-3-hydroxy-4-phosphobutanoate + L-Glutamate (R05085, EC 2.6.1.52). Catalysed by phosphoserine aminotransferase: serC (CHEID_02160).
  D-Ribose 5-phosphate + D-Glyceraldehyde 3-phosphate + L-Glutamine => Pyridoxal phosphate. D-Ribose 5-phosphate + D-Glyceraldehyde 3-phosphate + L-Glutamine <=> Pyridoxal phosphate + L-Glutamate + 3 H2O + Orthophosphate (R10089, EC 4.3.3.6). Catalysed by pyridoxal 5'-phosphate synthase pdxS subunit: pdxS (CHEID_05470); pyridoxal 5'-phosphate synthase pdxT subunit: pdxT (CHEID_05460).
  O-Phospho-4-hydroxy-L-threonine => 4-Hydroxy-L-threonine. O-Phospho-4-hydroxy-L-threonine + H2O <=> 4-Hydroxy-L-threonine + Orthophosphate (R05086, EC 4.2.3.1). Catalysed by threonine synthase: thrC (CHEID_06885).

The pathway described above: Vitamin B6 metabolism - Corynebacterium heidelbergense
KEGG pathway chei00750
Class: Metabolism > Metabolism of cofactors and vitamins

Modules complete in this genome:
  Pyridoxal phosphate biosynthesis, R5P + glyceraldehyde-3P + glutamine => pyridoxal-P (M00916)
